Escherichia coli 104
====================

Carbohydrate-active enzymes of this genome, by CAZy family (locus or protein name [GenBank protein]).
Taxonomy ID: 562
Lineage: cellular organisms; Bacteria; Pseudomonadati; Pseudomonadota; Gammaproteobacteria; Enterobacterales; Enterobacteriaceae; Escherichia
Glycoside Hydrolases (GH) in 45 proteins; GlycosylTransferases (GT) in 39 proteins; Polysaccharide Lyases (PL) in 2 proteins; Carbohydrate Esterases (CE) in 5 proteins; Carbohydrate-Binding Modules (CBM) in 9 proteins

GH1 (3): DDV95_09615 [AWH69566.1]; DDV95_04140 [AWH68594.1]; DDV95_10655 [AWH69755.1]
GH2 (3): DDV95_23235 (LacZ) [AWH71983.1]; DDV95_08130 [AWH69304.1]; DDV95_16310 [AWH70766.1]
GH3 (2): DDV95_18895 [AWH71221.1]; DDV95_13410 [AWH70256.1]
GH4 (2): DDV95_15685 [AWH70651.1]; DDV95_01550 [AWH68138.1]
GH8 (1): DDV95_05710 [AWH68857.1]
GH13 (4): DDV95_00855 (TreC) [AWH68010.1]; DDV95_17815 [AWH71032.1]; DDV95_05445 [AWH68811.1]; DDV95_14690 [AWH70468.1]
GH19 (1): DDV95_02120 [AWH68244.1]
GH23 (4): DDV95_25465 [AWH72363.1]; DDV95_09265 [AWH69499.1]; DDV95_18520 [AWH71155.1]; DDV95_11295 [AWH69865.1]
GH23+CBM50+CBM50 (1): DDV95_24325 [AWH72156.1]
GH24 (2): DDV95_16650 [AWH70828.1]; DDV95_20920 [AWH71585.1]
GH25 (1): DDV95_13565 [AWH70287.1]
GH31 (1): DDV95_04970 [AWH68720.1]
GH32 (2): DDV95_12265 [AWH70041.1]; DDV95_09215 [AWH69490.1]
GH36 (1): DDV95_09225 [AWH69492.1]
GH37 (2): DDV95_18470 (TreA) [AWH71146.1]; DDV95_05780 (TreF) [AWH68869.1]
GH63 (1): DDV95_08110 [AWH69300.1]
GH65 (1): DDV95_17780 [AWH71025.1]
GH73 (1): DDV95_19045 (FlgJ) [AWH71251.1]
GH77 (1): DDV95_06400 [AWH68988.1]
GH102 (1): DDV95_10145 [AWH69658.1]
GH103 (1): DDV95_10730 [AWH69769.1]
GH127 (1): DDV95_05370 [AWH68796.1]
GH186 (2): DDV95_19245 (MdoG) [AWH72557.1]; DDV95_17455 (MdoD) [AWH70969.1]
GHnc (2): DDV95_05450 [AWH68812.1]; DDV95_18945 [AWH71231.1]
GT2 (6): DDV95_23150 [AWH71968.1]; DDV95_13775 [AWH70327.1]; DDV95_13795 [AWH70331.1]; DDV95_05200 [AWH68764.1]; DDV95_05700 (BcsA) [AWH68855.1]; DDV95_19240 [AWH71286.1]
GT4 (5): DDV95_13915 [AWH72501.1]; DDV95_13905 [AWH70353.1]; DDV95_13850 (WcaL) [AWH70342.1]; DDV95_05135 [AWH68751.1]; DDV95_13820 (WcaI) [AWH70336.1]
GT5 (1): DDV95_06295 [AWH68969.1]
GT8 (3): DDV95_05145 [AWH68753.1]; DDV95_05150 [AWH68754.1]; DDV95_05160 [AWH68756.1]
GT9 (3): DDV95_05180 [AWH68760.1]; DDV95_05175 [AWH68759.1]; DDV95_05130 [AWH68750.1]
GT19 (1): DDV95_24475 [AWH72179.1]
GT20 (1): DDV95_14860 [AWH70498.1]
GT25 (1): DDV95_05165 [AWH68757.1]
GT26 (1): DDV95_03745 [AWH68526.1]
GT28 (1): DDV95_24965 (MurG) [AWH72271.1]
GT30 (1): DDV95_05125 [AWH68749.1]
GT35 (2): DDV95_06395 [AWH68987.1]; DDV95_06300 [AWH68970.1]
GT51 (4): DDV95_24650 (MrcB) [AWH72212.1]; DDV95_06530 [AWH69012.1]; DDV95_11500 [AWH69905.1]; DDV95_07475 [AWH69185.1]
GT56 (1): DDV95_03755 [AWH68528.1]
GT83 (1): DDV95_12735 [AWH70132.1]
GT119 (2): DDV95_21860 [AWH71734.1]; DDV95_24970 [AWH72272.1]
GT120 (1): DDV95_03750 [AWH68527.1]
GT121 (1): DDV95_05170 [AWH68758.1]
GTnc (3): DDV95_13890 [AWH70350.1]; DDV95_13785 (WcaC) [AWH70329.1]; DDV95_13895 [AWH70351.1]
PL9 (1): DDV95_23995 [AWH72107.1]
PL22 (1): DDV95_24015 [AWH72111.1]
CE8 (1): DDV95_21115 [AWH71617.1]
CE9 (2): DDV95_21680 [AWH71707.1]; DDV95_07825 (NagA) [AWH69250.1]
CE11 (1): DDV95_24935 (LpxC) [AWH72265.1]
CEnc (1): DDV95_00290 [AWH72399.1]
CBM5+CBM5+CBM5+CBM5+CBM5+GH18 (1): DDV95_06810 [AWH69066.1]
CBM34+GH13 (1): DDV95_22935 [AWH71929.1]
CBM48+GH13 (2): DDV95_06285 [AWH68967.1]; DDV95_06280 [AWH68966.1]
CBM50 (4): DDV95_10910 [AWH69800.1]; DDV95_15055 [AWH70535.1]; DDV95_10500 [AWH69725.1]; DDV95_09810 [AWH69603.1]